Organism: Aegilops tauschii
Source: MapMan bin assignment (PLAZA 5.0)

Genes assigned to this bin (1):
- AET3Gv20623000

MapMan bin: RNA biosynthesis > organelle machinery > RNA polymerase activities > plastid-encoded RNA polymerase (PEP) complex > regulatory co-factor components > component TAC16
Identifier: 15.6.1.2.3.6
Parent bin: RNA biosynthesis > organelle machinery > RNA polymerase activities > plastid-encoded RNA polymerase (PEP) complex > regulatory co-factor components
